Methane metabolism in Phyllobacterium sp.
Subsystem of Phyllobacterium_sp__MAG_01__testmultiplegenomes_RAST_fbamodel_SEED_model (TheMEMOLab/SalmonMicrobialGenomeAtlas_SMGA), a genome-scale metabolic model of Phyllobacterium sp.. It holds 9 reactions and 7 genes.
The model file names no subsystems; reactions are grouped by the subsystem or pathway that their identifiers have in BiGG, VMH, KEGG or MetaCyc, so a group may be only a fragment of its pathway.

1. 5,10-Methylenetetrahydromethanopterin:coenzyme-F420 oxidoreductase, EC 1.12.98.2, 1.5.98.1, 1.5.99.9
   H+ + Coenzyme F420 + 5,10-Methylenetetrahydromethanopterin <=> Reduced coenzyme F420 + 5,10-Methenyltetrahydromethanopterin  (cytosol_0)
   Genes: Phyllobacterium_sp._MAG_01__testmultiplegenomes.RAST.CDS.4130

2. 5,10-Methenyltetrahydromethanopterin 10-hydrolase (decyclizing), EC 3.5.4.27
   H2O + 5,10-Methenyltetrahydromethanopterin <=> H+ + 5-Formyl-H4MPT  (cytosol_0)
   Genes: Phyllobacterium_sp._MAG_01__testmultiplegenomes.RAST.CDS.4132

3. Formylmethanofuran 5 6 7 8 tetrahydromethanopterin 5 formyltransferase, EC 2.3.1.101
   Methanofuran + 5-Formyl-H4MPT => H+ + Formylmethanofuran + H4MPT  (cytosol_0)
   Genes: Phyllobacterium_sp._MAG_01__testmultiplegenomes.RAST.CDS.4124

4. D-Fructose-1,6-bisphosphate 1-phosphohydrolase, EC 3.1.3.11
   H2O + D-fructose-1,6-bisphosphate => Phosphate + D-fructose-6-phosphate  (cytosol_0)
   Genes: Phyllobacterium_sp._MAG_01__testmultiplegenomes.RAST.CDS.2668 or Phyllobacterium_sp._MAG_01__testmultiplegenomes.RAST.CDS.2202

5. ATP:D-fructose-6-phosphate 1-phosphotransferase, EC 2.7.1.11
   D-fructose-6-phosphate + ATP => H+ + ADP + D-fructose-1,6-bisphosphate  (cytosol_0)
   Genes: unknown gene

6. D fructose 1 6 bisphosphate D glyceraldehyde 3 phosphate lyase glycerone phosphate forming, EC 4.1.2.13
   D-fructose-1,6-bisphosphate => Glyceraldehyde3-phosphate + Glycerone-phosphate  (cytosol_0)
   Genes: unknown gene

7. S-(hydroxymethyl)glutathione dehydrogenase, EC 1.-.-.-, 1.1.1.284
   NAD + S-(Hydroxymethyl)glutathione <=> NADH + H+ + S-Formylglutathione  (cytosol_0)
   Genes: Phyllobacterium_sp._MAG_01__testmultiplegenomes.RAST.CDS.4176

8. S-Formylglutathione hydrolase, EC 3.1.2.12
   H2O + S-Formylglutathione <=> GSH + Formate + H+  (cytosol_0)
   Genes: Phyllobacterium_sp._MAG_01__testmultiplegenomes.RAST.CDS.4179

9. S-(hydroxymethyl)glutathione synthase, EC 4.4.1.22
   GSH + Formaldehyde <=> S-(Hydroxymethyl)glutathione  (cytosol_0)
   Genes: unknown gene